EMBL GEMs Tetragenococcus solitarius NBRC 100494: Transport, extracellular
Organism: Tetragenococcus solitarius NBRC 100494
34 reactions and 15 genes.
The model file names no subsystems; reactions are grouped by the subsystem or pathway that their identifiers have in BiGG, VMH, KEGG or MetaCyc, so a group may be only a fragment of its pathway.

- Acetaldehyde [extracellular space] <-> Acetaldehyde [cytosol]. Acetaldehyde reversible transport, spontaneous (no gene).
- L-Arginine [extracellular space] + H+ [extracellular space] -> L-Arginine [cytosol] + H+ [cytosol]. L arganine reversible transport via proton symport, encoded by WP_068707932.1.
- Butyrate (n-C4:0) [extracellular space] + H+ [extracellular space] <-> Butyrate (n-C4:0) [cytosol] + H+ [cytosol]. Butyrate transport via proton symport, reversible, no gene assigned.
- Benzoate [extracellular space] <-> Benzoate [cytosol]. Benzoate transport (diffusion), spontaneous (no gene).
- Citrate [extracellular space] + Sodium [extracellular space] -> Citrate [cytosol] + Sodium [cytosol]. Citrate transport via sodium symport, encoded by WP_068708220.1.
- CO2 [extracellular space] <-> CO2 [cytosol]. CO2 transporter via diffusion, spontaneous (no gene).
- Gamma-butyrobetaine [cytosol] + L-Carnitine [extracellular space] -> L-Carnitine [cytosol] + Gamma-butyrobetaine [extracellular space]. Carnitine/butyrobetaine antiporter, no gene assigned.
- Cytidine [extracellular space] + Sodium [extracellular space] -> Cytidine [cytosol] + Sodium [cytosol]. Cytidine transport in via sodium symport, encoded by WP_068708062.1.
- Deoxyadenosine [extracellular space] + H+ [extracellular space] -> Deoxyadenosine [cytosol] + H+ [cytosol]. Deoxyadenosine transport in via proton symport, no gene assigned.
- Deoxycytidine [extracellular space] + H+ [extracellular space] -> Deoxycytidine [cytosol] + H+ [cytosol]. Deoxycytidine transport in via proton symport, encoded by WP_068708062.1.
- H+ [extracellular space] + D-Lactate [extracellular space] <-> H+ [cytosol] + D-Lactate [cytosol]. D lactate transport via proton symport, no gene assigned.
- ATP [cytosol] + H2O [cytosol] + Deoxyribose [extracellular space] -> ADP [cytosol] + H+ [cytosol] + Phosphate [cytosol] + Deoxyribose [cytosol]. Deoxyribose transport via ABC system, no gene assigned.
- Fumarate [extracellular space] + 3 H+ [extracellular space] -> Fumarate [cytosol] + 3 H+ [cytosol]. Fumarate transport via proton symport (3 H), encoded by WP_068708076.1.
- D-Glyceraldehyde [extracellular space] <-> D-Glyceraldehyde [cytosol]. Glyceraldehyde facilitated diffusion, encoded by WP_068708918.1.
- Glycerol [cytosol] <-> Glycerol [extracellular space]. Glycerol transport via channel, encoded by WP_068708918.1.
- Guanine [extracellular space] + H+ [extracellular space] -> Guanine [cytosol] + H+ [cytosol]. Guanine reversible transport via proton symport, encoded by WP_068709886.1.
- H2O [extracellular space] <-> H2O [cytosol]. H2O transport via diffusion, spontaneous (no gene).
- Hydrogen sulfide [extracellular space] <-> Hydrogen sulfide [cytosol]. H2St, spontaneous (no gene).
- H+ [extracellular space] + Hypoxanthine [extracellular space] -> H+ [cytosol] + Hypoxanthine [cytosol]. Hypoxanthine reversible transport via proton symport, encoded by WP_068709886.1.
- H+ [extracellular space] + L-Idonate [extracellular space] <-> H+ [cytosol] + L-Idonate [cytosol]. L-idonate transport via proton symport, reversible (EC 3.6.3), no gene assigned.
- H+ [extracellular space] + Potassium [extracellular space] -> H+ [cytosol] + Potassium [cytosol]. Potassium reversible transport  via proton symport, encoded by WP_068710520.1 or (WP_068707490.1 and WP_068710402.1) or (WP_068709708.1 and WP_068710402.1).
- Sodium [cytosol] + H+ [extracellular space] -> H+ [cytosol] + Sodium [extracellular space]. Sodium proton antiporter  HNA is 11, encoded by WP_068708274.1 or WP_068710717.1.
- Ammonium [extracellular space] <-> Ammonium [cytosol]. Ammonia reversible transport, spontaneous (no gene).
- H2O [cytosol] + NMN [extracellular space] -> H+ [cytosol] + Nicotinamide [cytosol] + Alpha-D-Ribose 5-phosphate [cytosol]. NMN transport via NMN glycohydrolase (EC 3.2.2.14), no gene assigned.
- O2 [extracellular space] <-> O2 [cytosol]. O2 transport  diffusion, spontaneous (no gene).
- H+ [extracellular space] + Phosphate [extracellular space] <-> H+ [cytosol] + Phosphate [cytosol]. Phosphate reversible transport via symport, encoded by WP_068710663.1.
- Sodium [extracellular space] + (R)-Pantothenate [extracellular space] <-> Sodium [cytosol] + (R)-Pantothenate [cytosol]. Pantothenate sodium symporter, no gene assigned.
- Ornithine [cytosol] + Putrescine [extracellular space] <-> Putrescine [cytosol] + Ornithine [extracellular space]. Putrescine/ornithine antiporter, encoded by WP_083498234.1.
- Spermidine [cytosol] + H+ [extracellular space] -> H+ [cytosol] + Spermidine [extracellular space]. Spermidine transport out via proton antiport, encoded by WP_068710311.1.
- Sodium [extracellular space] + Thymidine [extracellular space] -> Sodium [cytosol] + Thymidine [cytosol]. Thymidine transport in via sodium symport, encoded by WP_068708062.1.
- H+ [extracellular space] + Thiamin [extracellular space] -> H+ [cytosol] + Thiamin [cytosol]. Thiamine transport in via proton symport, no gene assigned.
- Urea [extracellular space] <-> Urea [cytosol]. Urea transport via facilitate diffusion, encoded by WP_068708918.1.
- H+ [extracellular space] + Uridine [extracellular space] -> H+ [cytosol] + Uridine [cytosol]. Uridine transport in via proton symport, encoded by WP_068708062.1.
- Sodium [extracellular space] + Uridine [extracellular space] -> Sodium [cytosol] + Uridine [cytosol]. Uridine transport in via sodium symport, encoded by WP_068708062.1.